# Ribosome - Microbacterium oxydans
KEGG pathway moy03010
Organism: Microbacterium oxydans (Prokaryotes > Bacteria > Actinomycetota > Microbacterium)
Derived from the reference map by orthology, which does not show that the pathway is active here.
Class: Genetic Information Processing > Translation

Genes
  CVS54_00290: 16S ribosomal RNA [K01977]
  CVS54_01356: 16S ribosomal RNA [K01977]
  CVS54_00291: 23S ribosomal RNA [K01980]
  CVS54_01357: 23S ribosomal RNA [K01980]
  CVS54_00292: 5S ribosomal RNA [K01985]
  CVS54_01358: 5S ribosomal RNA [K01985]
  rpsA (CVS54_01527): 30S ribosomal protein S1 [K02945]
  rpsB (CVS54_02001): 30S ribosomal protein S2 [K02967]
  rpsC (CVS54_03005): 30S ribosomal protein S3 [K02982]
  rpsD (CVS54_01845): 30S ribosomal protein S4 [K02986]
  rpsE (CVS54_02995): 30S ribosomal protein S5 [K02988]
  rpsF (CVS54_03771): 30S ribosomal protein S6 [K02990]
  rpsG (CVS54_03028): 30S ribosomal protein S7 [K02992]
  rpsH (CVS54_02998): 30S ribosomal protein S8 [K02994]
  rpsI (CVS54_00959): 30S ribosomal protein S9 [K02996]
  rpsJ (CVS54_03012): 30S ribosomal protein S10 [K02946]
  rpsK (CVS54_02985): 30S ribosomal protein S11 [K02948]
  rpsL (CVS54_03029): 30S ribosomal protein S12 [K02950]
  rpsM (CVS54_02986): 30S ribosomal protein S13 [K02952]
  rpsN (CVS54_03573): 30S ribosomal protein S14 [K02954]
  rpsO (CVS54_02167): 30S ribosomal protein S15 [K02956]
  rpsP (CVS54_02017): 30S ribosomal protein S16 [K02959]
  rpsQ (CVS54_03002): 30S ribosomal protein S17 [K02961]
  rpsR1 (CVS54_03769): 30S ribosomal protein S18 1 [K02963]
  rpsS (CVS54_03007): 30S ribosomal protein S19 [K02965]
  rpsT (CVS54_01633): 30S ribosomal protein S20 [K02968]
  rplA (CVS54_02935): 50S ribosomal protein L1 [K02863]
  rplB (CVS54_03008): 50S ribosomal protein L2 [K02886]
  rplC (CVS54_03011): 50S ribosomal protein L3 [K02906]
  rplD (CVS54_03010): 50S ribosomal protein L4 [K02926]
  rplE (CVS54_02999): 50S ribosomal protein L5 [K02931]
  rplF (CVS54_02997): 50S ribosomal protein L6 [K02933]
  rplI (CVS54_03768): 50S ribosomal protein L9 [K02939]
  rplJ (CVS54_02919): 50S ribosomal protein L10 [K02864]
  rplK (CVS54_02936): 50S ribosomal protein L11 [K02867]
  rplL_1 (CVS54_02918): 50S ribosomal protein L7/L12 [K02935]
  rplM (CVS54_00958): 50S ribosomal protein L13 [K02871]
  rplN (CVS54_03001): 50S ribosomal protein L14 [K02874]
  rplO (CVS54_02993): 50S ribosomal protein L15 [K02876]
  rplP (CVS54_03004): 50S ribosomal protein L16 [K02878]
  rplQ (CVS54_02983): 50S ribosomal protein L17 [K02879]
  rplR (CVS54_02996): 50S ribosomal protein L18 [K02881]
  rplS (CVS54_02010): 50S ribosomal protein L19 [K02884]
  rplT (CVS54_01324): 50S ribosomal protein L20 [K02887]
  rplU (CVS54_01590): 50S ribosomal protein L21 [K02888]
  rplV (CVS54_03006): 50S ribosomal protein L22 [K02890]
  rplW (CVS54_03009): 50S ribosomal protein L23 [K02892]
  rplX (CVS54_03000): 50S ribosomal protein L24 [K02895]
  rplY (CVS54_01218): 50S ribosomal protein L25 [K02897]
  rpmA (CVS54_01591): 50S ribosomal protein L27 [K02899]
  rpmB (CVS54_03575): 50S ribosomal protein L28 [K02902]
  rpmC (CVS54_03003): 50S ribosomal protein L29 [K02904]
  rpmD (CVS54_02994): 50S ribosomal protein L30 [K02907]
  rpmE2 (CVS54_01715): 50S ribosomal protein L31 type [K02909]
  rpmF (CVS54_02039): 50S ribosomal protein L32 [K02911]
  rpmG2 (CVS54_03574): 50S ribosomal protein L33 2 [K02913]
  rpmH (CVS54_03832): 50S ribosomal protein L34 [K02914]
  rpmI (CVS54_01323): 50S ribosomal protein L35 [K02916]
  rpmJ (CVS54_02987): 50S ribosomal protein L36 [K02919]
